Pathway: altered reverse cholesterol transport pathway
Species: Chinchilla lanigera
Database: Rat Genome Database Pathway Ontology annotations
Description: An impaired pathway of reverse cholesterol transport and efflux can pose a risk for the development of cardiovascular disease. This varies in severity and manifestation depending on which gene in the pathway is affected.
Identifier: PW:0000544
Parent terms: is a altered lipoprotein metabolic pathway; is a reverse cholesterol transport pathway; is a altered cholesterol transport pathway
Evidence codes: ISO sequence orthology

Genes annotated directly (1):
- Abca1 (ATP binding cassette subfamily A member 1): ISO PMID:11086027
